Pathway: Pantothenate and CoA biosynthesis - Gluconobacter frateurii
KEGG pathway gfa00770
Organism: Gluconobacter frateurii (Prokaryotes > Bacteria > Alphaproteobacteria > Gluconobacter)
Derived from the reference map by orthology, which does not show that the pathway is active here.
Class: Metabolism > Metabolism of cofactors and vitamins

[Coenzyme A biosynthesis, pantothenate => CoA (module M00120, complete in this genome)]
(1) Pantothenate => D-4'-Phosphopantothenate. ATP + Pantothenate <=> ADP + D-4'-Phosphopantothenate (R03018, EC 2.7.1.33). Catalysed by type III pantothenate kinase: MKW11_00460.
(2) D-4'-Phosphopantothenate => (R)-4'-Phosphopantothenoyl-L-cysteine. CTP + D-4'-Phosphopantothenate + L-Cysteine <=> CMP + Diphosphate + (R)-4'-Phosphopantothenoyl-L-cysteine (R04231, EC 6.3.2.5). Catalysed by phosphopantothenoylcysteine decarboxylase / phosphopantothenate---cysteine ligase: coaBC (MKW11_15225).
(3) (R)-4'-Phosphopantothenoyl-L-cysteine => Pantetheine 4'-phosphate. (R)-4'-Phosphopantothenoyl-L-cysteine <=> Pantetheine 4'-phosphate + CO2 (R03269, EC 4.1.1.36). Catalysed by phosphopantothenoylcysteine decarboxylase / phosphopantothenate---cysteine ligase: coaBC.
(4) Pantetheine 4'-phosphate <=> Dephospho-CoA. ATP + Pantetheine 4'-phosphate <=> Diphosphate + Dephospho-CoA (R03035, EC 2.7.7.3). Catalysed by pantetheine-phosphate adenylyltransferase: coaD (MKW11_04810).
(5) Dephospho-CoA => CoA. ATP + Dephospho-CoA <=> ADP + CoA (R00130, EC 2.7.1.24). Catalysed by dephospho-CoA kinase: coaE (MKW11_10160).

[Pyrimidine degradation, uracil => beta-alanine, thymine => 3-aminoisobutanoate (module M00046, complete in this genome)]
(1) Uracil <=> 5,6-Dihydrouracil. 5,6-Dihydrouracil + NAD+ <=> Uracil + NADH + H+ (R00977, EC 1.3.1.1). Catalysed by dihydropyrimidine dehydrogenase (NAD+) subunit PreT: MKW11_03210; dihydropyrimidine dehydrogenase (NAD+) subunit PreA: preA (MKW11_03205).
(2) 5,6-Dihydrouracil => 3-Ureidopropionate. 5,6-Dihydrouracil + H2O <=> 3-Ureidopropionate (R02269, EC 3.5.2.2). Catalysed by dihydropyrimidinase: hydA (MKW11_03185), hydA (MKW11_11055).
(3) 3-Ureidopropionate => beta-Alanine. 3-Ureidopropionate + H2O <=> beta-Alanine + CO2 + Ammonia (R00905, EC 3.5.1.6). Catalysed by beta-ureidopropionase / N-carbamoyl-L-amino-acid hydrolase: MKW11_03200.
(4) New starting compound: Thymine => (R)-5,6-Dihydrothymine. (R)-5,6-Dihydrothymine + NAD+ <=> Thymine + NADH + H+ (R11026, EC 1.3.1.1). Catalysed by dihydropyrimidine dehydrogenase (NAD+) subunit PreT: MKW11_03210; dihydropyrimidine dehydrogenase (NAD+) subunit PreA: preA.
(5) (R)-5,6-Dihydrothymine => (R)-3-Ureidoisobutyrate. (R)-5,6-Dihydrothymine + H2O <=> (R)-3-Ureidoisobutyrate (R03055, EC 3.5.2.2). Catalysed by dihydropyrimidinase: hydA.
(6) (R)-3-Ureidoisobutyrate => (R)-3-Amino-2-methylpropanoate. (R)-3-Ureidoisobutyrate + H2O <=> (R)-3-Amino-2-methylpropanoate + CO2 + Ammonia (R04666, EC 3.5.1.6). Catalysed by beta-ureidopropionase / N-carbamoyl-L-amino-acid hydrolase: MKW11_03200.

[Further reactions]
* L-Valine <=> 3-Methyl-2-oxobutanoic acid. L-Valine + 2-Oxoglutarate <=> 3-Methyl-2-oxobutanoic acid + L-Glutamate (R01214, EC 2.6.1.42). Catalysed by branched-chain amino acid aminotransferase: MKW11_02420.
* 3-Aminopropanal => beta-Alanine. 3-Aminopropanal + NAD+ + H2O <=> beta-Alanine + NADH + H+ (R00904, EC 1.2.1.3). Catalysed by aldehyde dehydrogenase (NAD+): MKW11_12730, MKW11_12820.
* Pantetheine 4'-phosphate <=> Dephospho-CoA. Dephospho-CoA + H2O <=> Pantetheine 4'-phosphate + AMP (R03036, EC 3.6.1.9). Catalysed by nucleoside triphosphate diphosphatase: mazG (MKW11_02885).
* CoA + Apo-[acyl-carrier protein] => Acyl-carrier protein + Adenosine 3',5'-bisphosphate. CoA + Apo-[acyl-carrier protein] <=> Adenosine 3',5'-bisphosphate + Acyl-carrier protein (R01625, EC 2.7.8.7). Catalysed by holo-[acyl-carrier protein] synthase: acpS (MKW11_09070).
* Pyruvate => (S)-2-Acetolactate. (S)-2-Acetolactate + CO2 <=> 2 Pyruvate (R00226, EC 2.2.1.6). Catalysed by acetolactate synthase I/II/III large subunit: ilvB (MKW11_05840); acetolactate synthase I/III small subunit: ilvN (MKW11_05845).
* (S)-2-Acetolactate => (R)-2,3-Dihydroxy-3-methylbutanoate. (R)-2,3-Dihydroxy-3-methylbutanoate + NADP+ <=> (S)-2-Acetolactate + NADPH + H+ (R04439, EC 1.1.1.86). Catalysed by ketol-acid reductoisomerase: ilvC (MKW11_05850).
* (R)-2,3-Dihydroxy-3-methylbutanoate => 3-Methyl-2-oxobutanoic acid. (R)-2,3-Dihydroxy-3-methylbutanoate <=> 3-Methyl-2-oxobutanoic acid + H2O (R04441, EC 4.2.1.9). Catalysed by dihydroxy-acid dehydratase: ilvD (MKW11_15195).
* Pantetheine => Pantetheine 4'-phosphate. ATP + Pantetheine <=> ADP + Pantetheine 4'-phosphate (R02971, EC 2.7.1.33). Catalysed by type III pantothenate kinase: MKW11_00460.
* N-((R)-Pantothenoyl)-L-cysteine => (R)-4'-Phosphopantothenoyl-L-cysteine. ATP + N-((R)-Pantothenoyl)-L-cysteine <=> ADP + (R)-4'-Phosphopantothenoyl-L-cysteine (R04391, EC 2.7.1.33). Catalysed by type III pantothenate kinase: MKW11_00460.

[Modules complete in this genome]
* Valine/isoleucine biosynthesis, pyruvate => valine / 2-oxobutanoate => isoleucine (M00019)
* Pyrimidine degradation, uracil => beta-alanine, thymine => 3-aminoisobutanoate (M00046)
* Coenzyme A biosynthesis, pantothenate => CoA (M00120)
